Organism: Proteiniborus ethanoligenes. Proteins placed by automatic annotation (unreviewed entries).

Sub-pathway: xanthine from guanine
Step 1 of 1: guanine deaminase (EC 3.5.4.3). Genes: SAMN05660462_02409 (A0A1H3RKJ6)
  guanine + H2O + H(+) = xanthine + NH4(+) [RHEA:14665]

Pathway: guanine degradation (purine metabolism) in Proteiniborus ethanoligenes.
